RNA biosynthesis > RNA polymerase III-dependent transcription > TFIIIe transcription factor complex > component RPC34
Durio zibethinus, MapMan bin assignment (PLAZA 5.0)

Identifier: 15.4.5.2
Parent bin: RNA biosynthesis > RNA polymerase III-dependent transcription > TFIIIe transcription factor complex

Genes assigned to this bin (1):
- Duzib160G0900
